Protoporphyrin-IX biosynthesis in Larimichthys crocea

Class: Porphyrin-containing compound metabolism. Proteins placed by automatic annotation (unreviewed entries).

Sub-pathway: 5-aminolevulinate from glycine
Step 1 of 1: 5-aminolevulinate synthase (EC 2.3.1.37). Genes: D5F01_LYC08415 (A0A6G0IPP8), D5F01_LYC08781 (A0A6G0IQ78), D5F01_LYC02877 (A0A6G0J4I9)
  succinyl-CoA + glycine + H(+) = 5-aminolevulinate + CO2 + CoA [RHEA:12921]

Sub-pathway: coproporphyrinogen-III from 5-aminolevulinate
Step 1 of 4: porphobilinogen synthase (EC 4.2.1.24). Genes: D5F01_LYC16276 (A0A6G0I072)
  2 5-aminolevulinate = porphobilinogen + 2 H2O + H(+) [RHEA:24064]
Step 2 of 4: hydroxymethylbilane synthase (EC 2.5.1.61). Genes: D5F01_LYC24668 (A0A6G0HEI9), D5F01_LYC06588 (A0A6G0IWJ0)
  4 porphobilinogen + H2O = hydroxymethylbilane + 4 NH4(+) [RHEA:13185]
Step 3 of 4: uroporphyrinogen-III synthase (EC 4.2.1.75). Genes: D5F01_LYC17492 (A0A6G0HYA3)
  hydroxymethylbilane = uroporphyrinogen III + H2O [RHEA:18965]
Step 4 of 4: uroporphyrinogen decarboxylase (EC 4.1.1.37). Genes: D5F01_LYC10993 (A0A6G0IIL0)
  uroporphyrinogen III + 4 H(+) = coproporphyrinogen III + 4 CO2 [RHEA:19865]
  uroporphyrinogen I + 4 H(+) = coproporphyrinogen I + 4 CO2 [RHEA:31239]

Sub-pathway: protoporphyrinogen-IX from coproporphyrinogen-III (O2 route)
Step 1 of 1: coproporphyrinogen oxidase (EC 1.3.3.3). Genes: D5F01_LYC07080 (A0A6G0IS73)
  coproporphyrinogen III + O2 + 2 H(+) = protoporphyrinogen IX + 2 CO2 + 2 H2O [RHEA:18257]

Sub-pathway: protoporphyrin-IX from protoporphyrinogen-IX
Step 1 of 1: protoporphyrinogen oxidase (EC 1.3.3.4). Genes: D5F01_LYC12170 (A0A6G0I9Z6)
  protoporphyrinogen IX + 3 O2 = protoporphyrin IX + 3 H2O2 [RHEA:25576]
